# Protein homeostasis > ubiquitin-proteasome system > ubiquitin-fold protein conjugation > U-Box E3 ubiquitin ligase activities > group-II > E3 ubiquitin ligase *(SAUL)

Organism: Solanum tuberosum
Source: MapMan bin assignment (Mercator4 v7, UniTato)

Genes assigned to this bin (7):
- Soltu.DM.05G001590
- Soltu.DM.04G037790
- Soltu.DM.03G021990
- Soltu.DM.01G035340
- Soltu.DM.09G025540
- Soltu.DM.01G025820
- Soltu.DM.01G025830

Identifier: 19.2.2.10.2.2
Parent bin: Protein homeostasis > ubiquitin-proteasome system > ubiquitin-fold protein conjugation > U-Box E3 ubiquitin ligase activities > group-II
